Organism: Brassica napus
Source: MapMan bin assignment (PLAZA 5.0)

Genes assigned to this bin (2):
- A03p12340
- C03p14490

MapMan bin: Photosynthesis > photophosphorylation > chlororespiration > NADH dehydrogenase-like (NDH) complex > subcomplex A > component NdhN
Identifier: 1.1.8.1.2.7
Parent bin: Photosynthesis > photophosphorylation > chlororespiration > NADH dehydrogenase-like (NDH) complex > subcomplex A
